Organism: Salmonella enterica subsp. enterica serovar Poona. Proteins placed by automatic annotation (unreviewed entries).

Sub-pathway: L-cysteine from L-serine
Step 1 of 2: serine O-acetyltransferase (EC 2.3.1.30). Genes: C9F07_20390 (A0A4Z0L9S2)
  L-serine + acetyl-CoA = O-acetyl-L-serine + CoA [RHEA:24560]
Step 2 of 2: cysteine synthase (EC 2.5.1.47). Genes: cysM (C9F07_31240, A0A4Z0KNN7), cysK (C9F07_13415, A0A4Z0MX50)
  O-acetyl-L-serine + hydrogen sulfide = L-cysteine + acetate [RHEA:14829]

Pathway: L-cysteine biosynthesis (amino-acid biosynthesis) in Salmonella enterica subsp. enterica serovar Poona.
